Pathway: Basal cell carcinoma - Sorex fumeus (smoky shrew)
KEGG pathway sfum05217
Organism: Sorex fumeus (smoky shrew) (Eukaryotes > Animals > Mammals > Eulipotyphla)
Projected from a reference pathway through KEGG orthologs, so not all of it need apply to this organism.
Class: Human Diseases > Cancer: specific types

Cancer of the skin is the most common cancer in Caucasians and basal cell carcinomas (BCC) account for 90% of all skin cancers. The vast majority of BCC cases are sporadic, though there is a rare familial syndrome basal cell nevus syndrome (BCNS, or Gorlin syndrome) that predisposes to development of BCC. In addition, there is strong epidemiological and genetic evidence that demonstrates UV exposure as a risk factor of prime importance. The development of basal cell carcinoma is associated with constitutive activation of sonic hedgehog signaling. The mutations in SMOH, PTCH1, and SHH in BCCs result in continuous activation of target genes. At a cellular level, sonic hedgehog signaling promotes cell proliferation. Mutations in TP53 are also found with high frequency (>50%) in sporadic BCC.

Interactions and regulation (reference wiring, genes placed by orthology):
- Key: -> activation, -| inhibition, => induced expression, =| repressed expression, --- binding, -+- dissociation, ..> indirect effect, -/- lost interaction, ... state change.
- SHH -| 130034983 [PTCH1]
- TP53 -/- CDKN1A; GADD45A/GADD45B/GADD45G; BAX; BAK1; DDB2; POLK
- SMO -> SUFU
- SUFU -/- GLI1/GLI2/GLI3
- GLI1/GLI2/GLI3 => BMP2/BMP4; HHIP; GLI1; PTCH2/130034983 [PTCH1]; WNT2 group (WNT2, WNT2B, WNT4, WNT5B, WNT5A, WNT6, WNT7B, WNT7A, WNT9A, WNT9B, WNT10A, WNT10B, WNT11, WNT16, WNT1)
- WNT2 group -> FZD2 group (FZD2, FZD3, FZD4, FZD5, FZD8, FZD6, FZD7, FZD1, FZD9, FZD10)
- FZD2 group -> DVL2/DVL3/DVL1
- DVL2/DVL3/DVL1 -| GSK3B
- GSK3B -| CTNNB1
- CTNNB1 -> TCF7 group (TCF7, TCF7L1, TCF7L2, LEF1)
- KIF7 --- SUFU

Genes:
- WNT2 (130027705): wingless-type MMTV integration site family, member 2 [K00182]
- WNT2B (130046225): wingless-type MMTV integration site family, member 2 [K00182]
- WNT4 (130031673): wingless-type MMTV integration site family, member 4 [K00408]
- WNT5B (130027219): wingless-type MMTV integration site family, member 5 [K00444]
- WNT5A (130037543): wingless-type MMTV integration site family, member 5 [K00444]
- WNT6 (130021030): wingless-type MMTV integration site family, member 6 [K00445]
- WNT7B (130016349): wingless-type MMTV integration site family, member 7 [K00572]
- WNT7A (130037677): wingless-type MMTV integration site family, member 7 [K00572]
- WNT9A (130021610): wingless-type MMTV integration site family, member 9 [K01064]
- WNT9B (130035094): wingless-type MMTV integration site family, member 9 [K01064]
- WNT10A (130021028): wingless-type MMTV integration site family, member 10 [K01357]
- WNT10B (130029219): wingless-type MMTV integration site family, member 10 [K01357]
- WNT11 (130025248): wingless-type MMTV integration site family, member 11 [K01384]
- WNT16 (130027672): wingless-type MMTV integration site family, member 16 [K01558]
- APC2 (130022044): adenomatosis polyposis coli protein [K02085]
- APC (130046137): adenomatosis polyposis coli protein [K02085]
- CTNNB1 (130037347): catenin beta 1 [K02105]
- AXIN1 (130042912): axin 1 [K02157]
- BAX (130043928): apoptosis regulator BAX [K02159]
- FZD2 (130035757): frizzled 2 [K02235]
- FZD3 (130023429): frizzled 3 [K02329]
- DVL2 (130024421): segment polarity protein dishevelled [K02353]
- DVL3 (130030159): segment polarity protein dishevelled [K02353]
- DVL1 (130036525): segment polarity protein dishevelled [K02353]
- FZD4 (130036908): frizzled 4 [K02354]
- FZD5 (130020919): frizzled 5/8 [K02375]
- FZD8 (130043093): frizzled 5/8 [K02375]
- FZD6 (130019401): frizzled 6 [K02376]
- FZD7 (130021038): frizzled 1/7 [K02432]
- FZD1 (130027530): frizzled 1/7 [K02432]
- TCF7 (130032858): transcription factor 7 [K02620]
- FZD9 (130017558): frizzled 9/10 [K02842]
- FZD10 (130024818): frizzled 9/10 [K02842]
- GSK3B (130018567): (RefSeq) glycogen synthase kinase-3 beta isoform X1 [K03083; EC 2.7.11.26]
- WNT1 (130029220): wingless-type MMTV integration site family, member 1 [K03209]
- POLK (130021766): (RefSeq) DNA polymerase kappa isoform X1 [K03511; EC 2.7.7.7]
- AXIN2 (130035256): axin 2 [K04385]
- GADD45A (130020253): growth arrest and DNA-damage-inducible protein [K04402]
- GADD45B (130022457): growth arrest and DNA-damage-inducible protein [K04402]
- GADD45G (130035490): growth arrest and DNA-damage-inducible protein [K04402]
- TP53 (130024222): tumor protein p53 [K04451]
- TCF7L1 (130026040): transcription factor 7-like 1 [K04490]
- TCF7L2 (130029493): transcription factor 7-like 2 [K04491]
- LEF1 (130023479): lymphoid enhancer-binding factor 1 [K04492]
- BMP4 (130041512): bone morphogenetic protein 4 [K04662]
- 130034983: patched 1 [K06225]
- SMO (130027593): smoothened [K06226]
- SUFU (130029910): suppressor of fused [K06229]
- GLI3 (130022626): zinc finger protein GLI3 [K06230]
- HHIP (130028323): hedgehog interacting protein [K06231]
- CDKN1A (130044692): cyclin-dependent kinase inhibitor 1A [K06625]
- DDB2 (130041925): DNA damage-binding protein 2 [K10140]
- PTCH2 (130039059): patched 2 [K11101]
- SHH (130042684): sonic hedgehog [K11988]
- BAK1 (130040408): Bcl-2 homologous antagonist/killer [K14021]
- GLI1 (130026796): zinc finger protein GLI1 [K16797]
- GLI2 (130019666): zinc finger protein GLI2 [K16798]
- KIF7 (130023525): kinesin family member 7 [K18806]
- BMP2 (130030728): bone morphogenetic protein 2 [K21283]
